IMP biosynthesis via salvage pathway in Chitinophaga silvisoli

Class: Purine metabolism. Proteins placed by automatic annotation (unreviewed entries).

Sub-pathway: IMP from hypoxanthine
Step 1 of 1: hypoxanthine phosphoribosyltransferase (EC 2.4.2.8). Genes: hpt (DXN04_13165, A0A3E1P2L9)
  IMP + diphosphate = hypoxanthine + 5-phospho-alpha-D-ribose 1-diphosphate [RHEA:17973]
  GMP + diphosphate = guanine + 5-phospho-alpha-D-ribose 1-diphosphate [RHEA:25424]
